MapMan bin: Protein biosynthesis > organelle machinery > translation initiation
Species: Coffea canephora
Database: MapMan bin assignment (PLAZA 5.0)
Identifier: 17.7.3
Parent bin: Protein biosynthesis > organelle machinery
Child terms with annotated genes: Protein biosynthesis > organelle machinery > translation initiation > methionyl-tRNA formyltransferase (1); Protein biosynthesis > organelle machinery > translation initiation > initiation factor (IF-1) (1); Protein biosynthesis > organelle machinery > translation initiation > initiation factor (IF-2) (2); Protein biosynthesis > organelle machinery > translation initiation > initiation factor (IF-3) (3)

Protein biosynthesis > organelle machinery > translation initiation > methionyl-tRNA formyltransferase (1):
Cc07_g08250

Protein biosynthesis > organelle machinery > translation initiation > initiation factor (IF-1) (1):
Cc09_g05310

Protein biosynthesis > organelle machinery > translation initiation > initiation factor (IF-2) (2):
Cc05_g10020, Cc08_g15620

Protein biosynthesis > organelle machinery > translation initiation > initiation factor (IF-3) (3):
- Cc02_g27640
- Cc09_g09800
- Cc06_g14700
